L-lysine biosynthesis via DAP pathway in Nesterenkonia alkaliphila

Class: Amino-acid biosynthesis. Proteins placed by automatic annotation (unreviewed entries).

Sub-pathway: (S)-tetrahydrodipicolinate from L-aspartate
Step 1 of 4: aspartate kinase (EC 2.7.2.4). Genes: GNZ21_04685 (A0A7K1UGY6)
  L-aspartate + ATP = 4-phospho-L-aspartate + ADP [RHEA:23776]
Step 3 of 4: 4-hydroxy-tetrahydrodipicolinate synthase (EC 4.3.3.7). Genes: dapA (GNZ21_07520, A0A7K1UIB8)
  L-aspartate 4-semialdehyde + pyruvate = (2S,4S)-4-hydroxy-2,3,4,5-tetrahydrodipicolinate + H2O + H(+) [RHEA:34171]
Step 4 of 4: 4-hydroxy-tetrahydrodipicolinate reductase (EC 1.17.1.8). Genes: dapB (GNZ21_07530, A0A7K1UID1)
  (S)-2,3,4,5-tetrahydrodipicolinate + NADP(+) + H2O = (2S,4S)-4-hydroxy-2,3,4,5-tetrahydrodipicolinate + NADPH + H(+) [RHEA:35331]
  (S)-2,3,4,5-tetrahydrodipicolinate + NAD(+) + H2O = (2S,4S)-4-hydroxy-2,3,4,5-tetrahydrodipicolinate + NADH + H(+) [RHEA:35323]

Sub-pathway: LL-2,6-diaminopimelate from (S)-tetrahydrodipicolinate (succinylase route)
Step 1 of 3: 2,3,4,5-tetrahydropyridine-2,6-dicarboxylate N-succinyltransferase (EC 2.3.1.117). Genes: dapD (GNZ21_10755, A0A7K1UK30)
  (S)-2,3,4,5-tetrahydrodipicolinate + succinyl-CoA + H2O = (S)-2-succinylamino-6-oxoheptanedioate + CoA [RHEA:17325]

Sub-pathway: DL-2,6-diaminopimelate from LL-2,6-diaminopimelate
Step 1 of 1: diaminopimelate epimerase (EC 5.1.1.7). Genes: dapF (GNZ21_07460, A0A7K1UI95)
  (2S,6S)-2,6-diaminopimelate = meso-2,6-diaminopimelate [RHEA:15393]

Sub-pathway: L-lysine from DL-2,6-diaminopimelate
Step 1 of 1: diaminopimelate decarboxylase (EC 4.1.1.20). Genes: lysA (GNZ21_02965, A0A7K1UGW8)
  meso-2,6-diaminopimelate + H(+) = L-lysine + CO2 [RHEA:15101]
